Organism: Roseobacter cerasinus. Proteins placed by automatic annotation (unreviewed entries).

Sub-pathway: XMP from IMP
Step 1 of 1: IMP dehydrogenase (EC 1.1.1.205). Genes: guaB (So717_00310, A0A640VIB2)
  IMP + NAD(+) + H2O = XMP + NADH + H(+) [RHEA:11708]

Pathway: XMP biosynthesis via de novo pathway (purine metabolism) in Roseobacter cerasinus.
